Pathway: Riboflavin metabolism - Thiothrix subterranea
KEGG pathway tsb00740
Organism: Thiothrix subterranea (Prokaryotes > Bacteria > other Gammaproteobacteria > Thiothrix)
Derived from the reference map by orthology, which does not show that the pathway is active here.
Class: Metabolism > Metabolism of cofactors and vitamins

Riboflavin biosynthesis, plants and bacteria, GTP => riboflavin/FMN/FAD (module M00125, complete in this genome):
(1) GTP => 2,5-Diamino-6-(5-phospho-D-ribosylamino)pyrimidin-4(3H)-one. GTP + 4 H2O <=> Formate + 2,5-Diamino-6-(5-phospho-D-ribosylamino)pyrimidin-4(3H)-one + 2 Orthophosphate (R00425, EC 3.5.4.25). Catalysed by 3,4-dihydroxy 2-butanone 4-phosphate synthase / GTP cyclohydrolase II: ribB (HMY34_18705).
(2) 2,5-Diamino-6-(5-phospho-D-ribosylamino)pyrimidin-4(3H)-one => 5-Amino-6-(5'-phosphoribosylamino)uracil. 2,5-Diamino-6-(5-phospho-D-ribosylamino)pyrimidin-4(3H)-one + H2O <=> 5-Amino-6-(5'-phosphoribosylamino)uracil + Ammonia (R03459, EC 3.5.4.26). Catalysed by diaminohydroxyphosphoribosylaminopyrimidine deaminase / 5-amino-6-(5-phosphoribosylamino)uracil reductase: ribD (HMY34_18695).
(3) 5-Amino-6-(5'-phosphoribosylamino)uracil => 5-Amino-6-(5'-phospho-D-ribitylamino)uracil. 5-Amino-6-(5'-phospho-D-ribitylamino)uracil + NADP+ <=> 5-Amino-6-(5'-phosphoribosylamino)uracil + NADPH + H+ (R03458, EC 1.1.1.193). Catalysed by diaminohydroxyphosphoribosylaminopyrimidine deaminase / 5-amino-6-(5-phosphoribosylamino)uracil reductase: ribD.
(4) 5-Amino-6-(5'-phospho-D-ribitylamino)uracil => 5-Amino-6-(1-D-ribitylamino)uracil. 5-Amino-6-(5'-phospho-D-ribitylamino)uracil + H2O <=> 5-Amino-6-(1-D-ribitylamino)uracil + Orthophosphate (R07280, EC 3.1.3.104). Catalysed by FMN hydrolase / 5-amino-6-(5-phospho-D-ribitylamino)uracil phosphatase: HMY34_08840.
(5) New starting compound: D-Ribulose 5-phosphate => L-3,4-Dihydroxybutan-2-one 4-phosphate. D-Ribulose 5-phosphate <=> L-3,4-Dihydroxybutan-2-one 4-phosphate + Formate (R07281, EC 4.1.99.12). Catalysed by 3,4-dihydroxy 2-butanone 4-phosphate synthase / GTP cyclohydrolase II: ribB.
(6) 5-Amino-6-(1-D-ribitylamino)uracil + L-3,4-Dihydroxybutan-2-one 4-phosphate => 6,7-Dimethyl-8-(D-ribityl)lumazine. 5-Amino-6-(1-D-ribitylamino)uracil + L-3,4-Dihydroxybutan-2-one 4-phosphate <=> 6,7-Dimethyl-8-(D-ribityl)lumazine + 2 H2O + Orthophosphate (R04457, EC 2.5.1.78). Catalysed by 6,7-dimethyl-8-ribityllumazine synthase: ribE (HMY34_18710).
(7) 6,7-Dimethyl-8-(D-ribityl)lumazine => Riboflavin. 2 6,7-Dimethyl-8-(D-ribityl)lumazine <=> Riboflavin + 5-Amino-6-(1-D-ribitylamino)uracil (R00066, EC 2.5.1.9). Catalysed by riboflavin synthase: HMY34_18700.
(8) Riboflavin => FMN. ATP + Riboflavin <=> ADP + FMN (R00549, EC 2.7.1.26). Catalysed by riboflavin kinase / FMN adenylyltransferase: ribF (HMY34_10340).
(9) FMN => FAD. ATP + FMN <=> Diphosphate + FAD (R00161, EC 2.7.7.2). Catalysed by riboflavin kinase / FMN adenylyltransferase: ribF.

Further reactions:
* FMN => Riboflavin. FMN + H2O <=> Riboflavin + Orthophosphate (R00548, EC 3.1.3.102). Catalysed by FMN hydrolase / 5-amino-6-(5-phospho-D-ribitylamino)uracil phosphatase: HMY34_08840.
* Reduced FMN => Dimethylbenzimidazole. Reduced FMN + Oxygen <=> Dimethylbenzimidazole + D-Erythrose 4-phosphate + H2O (R09083, EC 1.13.11.79). Catalysed by 5,6-dimethylbenzimidazole synthase: bluB (HMY34_13795).
* Dimethylallyl phosphate + Reduced FMN => Prenylated FMNH2. Dimethylallyl phosphate + Reduced FMN <=> Prenylated FMNH2 + Orthophosphate (R11225, EC 2.5.1.129). Catalysed by flavin prenyltransferase: HMY34_04975.
* Dimethylallyl diphosphate => Dimethylallyl phosphate. Dimethylallyl diphosphate + H2O <=> Dimethylallyl phosphate + Orthophosphate (R12896, EC 3.6.1.-). Catalysed by ADP-ribose diphosphatase: HMY34_13750.

Modules complete in this genome:
* Riboflavin biosynthesis, plants and bacteria, GTP => riboflavin/FMN/FAD (M00125)
